# Protein homeostasis > ubiquitin-proteasome system > 26S proteasome > regulation

Organism: Olea europaea
Source: MapMan bin assignment (PLAZA 5.0)

Protein homeostasis > ubiquitin-proteasome system > 26S proteasome > regulation > regulatory protein (PTRE1) (2):
Oeu021128.1, Oeu001834.1

Identifier: 19.2.5.3
Parent bin: Protein homeostasis > ubiquitin-proteasome system > 26S proteasome
Child terms with annotated genes: Protein homeostasis > ubiquitin-proteasome system > 26S proteasome > regulation > regulatory protein (PTRE1) (2)
